# Xylt2
Organism: Mus musculus (translated from human by orthology)
Evidence: text mining, prediction, high-throughput screens or automatic expansion of pathway diagrams; not curated as such by hand
Identifier: Q9EPL0
Protein name: Xylosyltransferase 2

Text-mined or predicted regulation:
- Sp1 induces transcription of Xylt2 [ExTRI; PMID 22886070]
- Spi1 (Transcription factor PU.1) induces transcription of Xylt2 [ExTRI; PMID 22886070]
- Transcription factors without a cited paper, each regulates transcription of Xylt2: Ctcf, E2f4, Egr1, Esr1, Foxa1, Gata3, Tfap2c [PAZAR, DoRothEA confidence D]; E2f5, Thap1 [ReMap, DoRothEA confidence D]; Hnf4a [JASPAR, PAZAR, DoRothEA confidence C]